Carbohydrate-active enzymes of one genome, by CAZy family (locus or protein name [GenBank protein]).
Glycoside Hydrolases (GH) in 10 proteins; GlycosylTransferases (GT) in 27 proteins; Carbohydrate Esterases (CE) in 2 proteins; Carbohydrate-Binding Modules (CBM) in 2 proteins

GH3 (2): CGSHiGG_02750 [ABQ99574.1]; CGSHiGG_08370 [ABR00506.1]
GH19 (1): CGSHiGG_00835 [ABQ99262.1]
GH23 (3): CGSHiGG_03795 [ABQ99741.1]; CGSHiGG_07300 [ABR00321.1]; CGSHiGG_07650 [ABR00385.1]
GH102 (1): CGSHiGG_03165 [ABQ99628.1]
GHnc (1): CGSHiGG_05525 [ABR00024.1]
GT2 (5): CGSHiGG_00020 (probable fragment) [ABQ99129.1]; CGSHiGG_02215 [ABQ99487.1]; CGSHiGG_06545 [ABR00201.1]; CGSHiGG_07875 [ABR00421.1]; CGSHiGG_07880 [ABR00422.1]
GT4 (2): CGSHiGG_02235 (possible fragment) [ABQ99489.1]; CGSHiGG_06010 + CGSHiGG_06015 [ABR00111.1]
GT5 (1): CGSHiGG_00455 [ABQ99200.1]
GT9 (3): CGSHiGG_04090 [ABQ99787.1]; CGSHiGG_05865 [ABR00084.1]; CGSHiGG_09175 (fragment) [ABR00637.1]
GT19 (1): CGSHiGG_08930 [ABR00594.1]
GT25 (4): CGSHiGG_02230 (fragment) [ABQ99488.1]; CGSHiGG_06005 [ABR00110.1]; CGSHiGG_07265 [ABR00314.1]; CGSHiGG_07320 (probable fragment) [ABR00325.1]
GT28 (1): CGSHiGG_09350 [ABR00668.1]
GT30 (1): CGSHiGG_06540 [ABR00200.1]
GT35 (1): CGSHiGG_00460 [ABQ99201.1]
GT42 (2): CGSHiGG_04570 [ABQ99866.1]; CGSHiGG_07845 [ABR00418.1]
GT51 (2): CGSHiGG_05420 [ABR00007.1]; CGSHiGG_07660 [ABR00387.1]
GT52 (1): CGSHiGG_02245 [ABQ99491.1]
GT100 (1): CGSHiGG_07890 (fragment) [ABR00424.1]
GT119 (2): CGSHiGG_09345 (MurD) [ABR00667.1]; CGSHiGG_02650 [ABQ99556.1]
CE9 (1): CGSHiGG_03280 [ABQ99650.1]
CE11 (1): CGSHiGG_09380 [ABR00674.1]
CBM48+GH13 (2): CGSHiGG_00440 [ABQ99197.1]; CGSHiGG_00445 [ABQ99198.1]

Name of this entry: Haemophilus influenzae PittGG.